Organism: Trichormus variabilis SAG 1403-4b. Proteins placed by automatic annotation (unreviewed entries).

Sub-pathway: GMP from XMP (L-Gln route)
Step 1 of 1: GMP synthase (glutamine-hydrolyzing) (EC 6.3.5.2). Genes: guaA (DSM107003_08510, A0A433UYA6)
  XMP + L-glutamine + ATP + H2O = GMP + L-glutamate + AMP + diphosphate + 2 H(+) [RHEA:11680]

Pathway: GMP biosynthesis (purine metabolism) in Trichormus variabilis SAG 1403-4b.
